Organism: Salmonirosea aquatica. Proteins placed by automatic annotation (unreviewed entries).

Member: UDP-N-acetylmuramate dehydrogenase (EC 1.3.1.98). Genes: murB (GBK04_12175, A0A7C9BGW7)
  UDP-N-acetyl-alpha-D-muramate + NADP(+) = UDP-N-acetyl-3-O-(1-carboxyvinyl)-alpha-D-glucosamine + NADPH + H(+) [RHEA:12248]
Member: UDP-N-acetylmuramoyl-L-alanine--D-glutamate ligase (EC 6.3.2.9). Genes: murD (GBK04_10830, A0A7C9FPV5)
  UDP-N-acetyl-alpha-D-muramoyl-L-alanine + D-glutamate + ATP = UDP-N-acetyl-alpha-D-muramoyl-L-alanyl-D-glutamate + ADP + phosphate + H(+) [RHEA:16429]
Member: UDP-N-acetylglucosamine 1-carboxyvinyltransferase (EC 2.5.1.7). Genes: murA (GBK04_17845, A0A7C9BSS0)
  phosphoenolpyruvate + UDP-N-acetyl-alpha-D-glucosamine = UDP-N-acetyl-3-O-(1-carboxyvinyl)-alpha-D-glucosamine + phosphate [RHEA:18681]
Member: UDP-N-acetylmuramate--L-alanine ligase (EC 6.3.2.8). Genes: murC (GBK04_10845, A0A7C9FRR4)
  UDP-N-acetyl-alpha-D-muramate + L-alanine + ATP = UDP-N-acetyl-alpha-D-muramoyl-L-alanine + ADP + phosphate + H(+) [RHEA:23372]
Member: UDP-N-acetylmuramoyl-L-alanyl-D-glutamate--2,6-diaminopimelate ligase (EC 6.3.2.13). Genes: murE (GBK04_09845, A0A7C9B9W2)
  UDP-N-acetyl-alpha-D-muramoyl-L-alanyl-D-glutamate + meso-2,6-diaminopimelate + ATP = UDP-N-acetyl-alpha-D-muramoyl-L-alanyl-gamma-D-glutamyl-meso-2,6-diaminopimelate + ADP + phosphate + H(+) [RHEA:23676]
Member: peptidoglycan glycosyltransferase (EC 2.4.99.28). Genes: mtgA (GBK04_05635, A0A7C9FBN3)
  [GlcNAc-(1->4)-Mur2Ac(oyl-L-Ala-gamma-D-Glu-L-Lys-D-Ala-D-Ala)](n)-di-trans,octa-cis-undecaprenyl diphosphate + beta-D-GlcNAc-(1->4)-Mur2Ac(oyl-L-Ala-gamma-D-Glu-L-Lys-D-Ala-D-Ala)-di-trans,octa-cis-undecaprenyl diphosphate = [GlcNAc-(1->4)-Mur2Ac(oyl-L-Ala-gamma-D-Glu-L-Lys-D-Ala-D-Ala)](n+1)-di-trans,octa-cis-undecaprenyl diphosphate + di-trans,octa-cis-undecaprenyl diphosphate + H(+) [RHEA:23708]
Member: UDP-N-acetylmuramoyl-tripeptide--D-alanyl-D-alanine ligase (EC 6.3.2.10). Genes: murF (GBK04_17050, A0A7C9BIN8)
  D-alanyl-D-alanine + UDP-N-acetyl-alpha-D-muramoyl-L-alanyl-gamma-D-glutamyl-meso-2,6-diaminopimelate + ATP = UDP-N-acetyl-alpha-D-muramoyl-L-alanyl-gamma-D-glutamyl-meso-2,6-diaminopimeloyl-D-alanyl-D-alanine + ADP + phosphate + H(+) [RHEA:28374]
Member: phospho-N-acetylmuramoyl-pentapeptide-transferase (EC 2.7.8.13). Genes: mraY (GBK04_09850, A0A7C9BGA3)
  UDP-N-acetyl-alpha-D-muramoyl-L-alanyl-gamma-D-glutamyl-meso-2,6-diaminopimeloyl-D-alanyl-D-alanine + di-trans,octa-cis-undecaprenyl phosphate = di-trans,octa-cis-undecaprenyl diphospho-N-acetyl-alpha-D-muramoyl-L-alanyl-D-glutamyl-meso-2,6-diaminopimeloyl-D-alanyl-D-alanine + UMP [RHEA:28386]
Member: undecaprenyldiphospho-muramoylpentapeptide beta-N-acetylglucosaminyltransferase (EC 2.4.1.227). Genes: murG (GBK04_10840, A0A7C9FP41)
  di-trans,octa-cis-undecaprenyl diphospho-N-acetyl-alpha-D-muramoyl-L-alanyl-D-glutamyl-meso-2,6-diaminopimeloyl-D-alanyl-D-alanine + UDP-N-acetyl-alpha-D-glucosamine = di-trans,octa-cis-undecaprenyl diphospho-[N-acetyl-alpha-D-glucosaminyl-(1->4)]-N-acetyl-alpha-D-muramoyl-L-alanyl-D-glutamyl-meso-2,6-diaminopimeloyl-D-alanyl-D-alanine + UDP + H(+) [RHEA:31227]
Other members. Genes: GBK04_00460 (A0A7C9B9D8), GBK04_02300 (A0A7C9FB52), GBK04_01510 (A0A7C9FQN5)

Pathway: peptidoglycan biosynthesis (cell wall biogenesis) in Salmonirosea aquatica.
